7,8-dihydroneopterin triphosphate biosynthesis in Vespula vulgaris

Class: Cofactor biosynthesis. Proteins placed by automatic annotation (unreviewed entries).

Sub-pathway: 7,8-dihydroneopterin triphosphate from GTP
Step 1 of 1: GTP cyclohydrolase I (EC 3.5.4.16). Genes: HZH66_003295 (A0A834KLA6)
  GTP + H2O = 7,8-dihydroneopterin 3'-triphosphate + formate + H(+) [RHEA:17473]
